Inorganic Ion Transport and Metabolism in Methyloceanibacter marginalis R 67177
Subsystem of EMBL GEMs Methyloceanibacter marginalis R 67177, a genome-scale metabolic model of Methyloceanibacter marginalis R 67177. It holds 26 reactions and 9 genes.
The model file names no subsystems; reactions are grouped by the subsystem or pathway that their identifiers have in BiGG, VMH, KEGG or MetaCyc, so a group may be only a fragment of its pathway.

- Calcium [cytosol] + H+ [periplasm] => H+ [cytosol] + Calcium [periplasm]. Calcium (Ca+2) transport out via proton antiport (periplasm), encoded by WP_069624875.1.
- Calcium [cytosol] + Sodium [periplasm] <=> Sodium [cytosol] + Calcium [periplasm]. Calcium / sodium antiporter (1:1), encoded by WP_069623654.1.
- ATP [cytosol] + H2O [cytosol] + Fe-enterobactin [periplasm] => ADP [cytosol] + Fe-enterobactin [cytosol] + H+ [cytosol] + Phosphate [cytosol]. Fe-enterobactin transport via ABC system (periplasm) (EC 3.6.3.34), no gene assigned.
- FADH2 + 2 Fe-enterobactin => 2 Enterochelin + FAD + 2 Fe2+ + 2 H+ in the cytosol. Fe-enterobactin reduction (Fe(III)-unloading), no gene assigned.
- Enterochelin [periplasm] + H+ [periplasm] => H+ [cytosol] + Enterochelin [extracellular space]. Enterochelin transport (secretion periplasm), encoded by WP_083238411.1.
- 4 Fe2+ + 4 H+ + O2 => 4 Fe3+ + 2 H2O in the periplasm. Ferroxidase (EC 1.16.3.1), encoded by WP_069625182.1.
- Potassium [cytosol] + H+ [periplasm] => H+ [cytosol] + Potassium [periplasm]. Potassium transport out via proton antiport (periplasm), encoded by WP_069624875.1 or WP_069624899.1.
- 2 H+ [cytosol] + Magnesium [periplasm] <=> Magnesium [cytosol] + 2 H+ [periplasm]. Magnesium (Mg+2) transport in/out via proton antiport (periplasm), no gene assigned.
- ATP [cytosol] + H2O [cytosol] + Magnesium [periplasm] => ADP [cytosol] + H+ [cytosol] + Magnesium [cytosol] + Phosphate [cytosol]. Magnesium (Mg+2) ABC transporter (ubtake, periplasm) (EC 3.6.3.2), encoded by WP_069624051.1 or WP_069624190.1.
- Sodium [cytosol] + H+ [periplasm] => H+ [cytosol] + Sodium [periplasm]. Sodium transport out via proton antiport (cytoplasm to periplasm), encoded by WP_069624875.1.
- Ammonium [periplasm] <=> Ammonium [cytosol]. Ammonia reversible transport (periplasm), spontaneous (no gene).
- O2 [periplasm] <=> O2 [cytosol]. O2 transport via diffusion (periplasm), spontaneous (no gene).
- H+ [periplasm] + Phosphate [periplasm] <=> H+ [cytosol] + Phosphate [cytosol]. Phosphate reversible transport via symport (periplasm), no gene assigned.
- ATP [cytosol] + H2O [cytosol] + Salmochelin-S4-Fe-III [periplasm] => ADP [cytosol] + H+ [cytosol] + Phosphate [cytosol] + Salmochelin-S4-Fe-III [cytosol]. Salmochelin S4 Fe III transport via ABC system periplasm, no gene assigned.
- Reduced FMN + 2 Salmochelin-S4-Fe-III => 2 Fe2+ + FMN + 2 H+ + 2 Salmochelin-S4 in the cytosol. Salmochelin S4 Fe III reduction Fe III unloading, no gene assigned.
- H+ [periplasm] + Salmochelin-S4 [periplasm] => H+ [cytosol] + Salmochelin-S4 [extracellular space]. Salmochelin S4 transport secretion periplasm, no gene assigned.
- ATP [cytosol] + H2O [cytosol] + Zinc [cytosol] => ADP [cytosol] + H+ [cytosol] + Phosphate [cytosol] + Zinc [periplasm]. Zinc (Zn+2) ABC transporter, efflux (periplasm) (EC 3.6.3.5), encoded by WP_069624489.1.
- Zinc [cytosol] + H+ [periplasm] => H+ [cytosol] + Zinc [periplasm]. Zinc (Zn+2) transport out via proton antiport (periplasm), encoded by WP_069623189.1.
- Cadmium [cytosol] + H+ [periplasm] => H+ [cytosol] + Cadmium [periplasm]. Cadmium (Cd+2) transport out via proton antiport (periplasm), encoded by WP_069623189.1.
- Cadmium [periplasm] => Cadmium [cytosol]. Cadmium (+2) transport in via permease (no H+), no gene assigned.
- Co2+ [cytosol] + H+ [periplasm] => H+ [cytosol] + Co2+ [periplasm]. Cobalt (Co+2) transport out via proton antiport (periplasm), encoded by WP_069623189.1.
- Co2+ [periplasm] => Co2+ [cytosol]. Cobalt transport in via permease (no H+), no gene assigned.
- Mn2+ [cytosol] + H+ [periplasm] => H+ [cytosol] + Mn2+ [periplasm]. Manganese (Mn+2) transport out via proton antiport (periplasm), encoded by WP_069623189.1.
- Mn2+ [periplasm] => Mn2+ [cytosol]. Manganese transport in via permease (no H+), no gene assigned.
- Nickel [cytosol] + H+ [periplasm] => H+ [cytosol] + Nickel [periplasm]. Nickle (Ni+2) transport out via proton antiport (periplasm), encoded by WP_069623189.1.
- Nickel [periplasm] => Nickel [cytosol]. Nickel (+2) transport in via permease (no H+), no gene assigned.

Genes: WP_069624875.1, WP_069623654.1, WP_069623189.1, WP_083238411.1, WP_069625182.1, WP_069624899.1, WP_069624051.1, WP_069624190.1, WP_069624489.1